Organism: Streptococcus pseudoporcinus LQ 940-04. Proteins placed by automatic annotation (unreviewed entries).

Member: galactokinase (EC 2.7.1.6). Genes: galK (STRPS_0667, G5KA76)
  alpha-D-galactose + ATP = alpha-D-galactose 1-phosphate + ADP + H(+) [RHEA:13553]
Member: UDP-glucose--hexose-1-phosphate uridylyltransferase (EC 2.7.7.12). Genes: galT (STRPS_0666, G5KA75)
  alpha-D-galactose 1-phosphate + UDP-alpha-D-glucose = alpha-D-glucose 1-phosphate + UDP-alpha-D-galactose [RHEA:13989]
Member: UDP-glucose 4-epimerase (EC 5.1.3.2). Genes: galE_1 (STRPS_0665, G5KA74), galE_2 (STRPS_0695, G5KAA2)
  UDP-alpha-D-glucose = UDP-alpha-D-galactose [RHEA:22168]

Pathway: galactose metabolism (carbohydrate metabolism) in Streptococcus pseudoporcinus LQ 940-04.
